Organism: Kluyvera cryocrescens. Proteins placed by automatic annotation (unreviewed entries).

Sub-pathway: prephenate from chorismate
Step 1 of 1: chorismate mutase (EC 5.4.99.5); prephenate dehydrogenase (EC 1.3.1.12). Genes: tyrA_1 (NCTC12993_02896, A0A485AV44)
  chorismate = prephenate [RHEA:13897]
  prephenate + NAD(+) = 3-(4-hydroxyphenyl)pyruvate + CO2 + NADH [RHEA:13869]
Step 1 of 1: chorismate mutase (EC 5.4.99.5); prephenate dehydratase (EC 4.2.1.51). Genes: pheA (NCTC12993_02900, A0A2X3E8K6)
  chorismate = prephenate [RHEA:13897]
  prephenate + H(+) = 3-phenylpyruvate + CO2 + H2O [RHEA:21648]

Pathway: prephenate biosynthesis (metabolic intermediate biosynthesis) in Kluyvera cryocrescens.
